Solute transport > primary active transport > V-type ATPase complex > peripheral V1 subcomplex
Vaccinium macrocarpon, MapMan bin assignment (PLAZA 5.0)

Identifier: 24.1.1.2
Parent bin: Solute transport > primary active transport > V-type ATPase complex
Child terms with annotated genes: Solute transport > primary active transport > V-type ATPase complex > peripheral V1 subcomplex > subunit A (2); Solute transport > primary active transport > V-type ATPase complex > peripheral V1 subcomplex > subunit B (2); Solute transport > primary active transport > V-type ATPase complex > peripheral V1 subcomplex > subunit C (1); Solute transport > primary active transport > V-type ATPase complex > peripheral V1 subcomplex > subunit D (2); Solute transport > primary active transport > V-type ATPase complex > peripheral V1 subcomplex > subunit E (3); Solute transport > primary active transport > V-type ATPase complex > peripheral V1 subcomplex > subunit F (1); Solute transport > primary active transport > V-type ATPase complex > peripheral V1 subcomplex > subunit G (2); Solute transport > primary active transport > V-type ATPase complex > peripheral V1 subcomplex > subunit H (2)

Solute transport > primary active transport > V-type ATPase complex > peripheral V1 subcomplex > subunit A (2):
- vmacro06800
- vmacro18745

Solute transport > primary active transport > V-type ATPase complex > peripheral V1 subcomplex > subunit B (2):
vmacro21852 vmacro13055

Solute transport > primary active transport > V-type ATPase complex > peripheral V1 subcomplex > subunit C (1):
- vmacro19161

Solute transport > primary active transport > V-type ATPase complex > peripheral V1 subcomplex > subunit D (2):
- vmacro03162
- vmacro10147

Solute transport > primary active transport > V-type ATPase complex > peripheral V1 subcomplex > subunit E (3):
- vmacro20389
- vmacro21283
- vmacro13999

Solute transport > primary active transport > V-type ATPase complex > peripheral V1 subcomplex > subunit F (1):
vmacro14877

Solute transport > primary active transport > V-type ATPase complex > peripheral V1 subcomplex > subunit G (2):
vmacro04312, vmacro16175

Solute transport > primary active transport > V-type ATPase complex > peripheral V1 subcomplex > subunit H (2):
vmacro00759, vmacro12087
